Protein translocation > peroxisome > importomer translocation system > receptor export system > Pex1-Pex6 subcomplex > component Pex1
Prasinoderma coloniale, MapMan bin assignment (PLAZA 5.0)

Identifier: 23.4.1.5.1.1
Parent bin: Protein translocation > peroxisome > importomer translocation system > receptor export system > Pex1-Pex6 subcomplex

Genes assigned to this bin (1):
- PRCOL_00006764
